Vancomycin resistance - Campylobacter hepaticus
KEGG pathway chw01502
Organism: Campylobacter hepaticus (Prokaryotes > Bacteria > Campylobacterota > Campylobacter)
The steps and any description are KEGG's general ones. This genome's genes are matched to them by orthology.
Only part of this genome's gene assignments is listed here.
Class: Human Diseases > Drug resistance: antimicrobial

Vancomycin (VCM) is a glycopeptide antibiotic agent that inhibits the synthesis of peptidolgycan in the production of bacterial cell walls. It is active in most Gram-positive bacteria and acts by binding to the D-Ala-D-Ala C-terminus of pentapeptide, thus blocking the addition of subunits to the peptidoglycan backbone. The resistance to VCM was first described among enterococci in the late 1980s in Europe. Subsequently, vancomycin-resistant enteococci (VRE) have been observed in many countries. The genes encoding resistance are carried on plasmids that can tranfer themselves from cell to cell and on tranponsons that can jump from plamids to the chromosome. Up to now, at least six resistance operon types are characterized, namely VanA, VanB, VanC, VanD, VanE and VanG. The VanA and VanB operons are detected on plasmids or in the chromosome, whereas the rest are found in the chromosome. In addition, Streptomyces, which is non-pathogenic, non-glycopeptide-producing actinomycete, also shows high-level resistance to VCM. In Streptomyces, novel genes (vanK and vanJ) are characterized with no counterparts found in the resistance clusters of pathogenic bacteria. The expression of vancomycin resistance pathway is induced by the VanS-VanR two component system, and D-Ala-D-Lac or D-Ala-D-Ser dipsipeptides are formed in place of D-Ala-D-Ala dipeptide. Thus, VCM cannot bind to pentadepsipeptide[D-Lac] or pentadepsipeptide[D-Ser]. The D-Ala-D-Lac variation shows high levels of resistance to VCM, especially in VanA type, wheras the D-Ala-D-Ser variation shows low levels of resistance. The modified pepidoglycan can interact with cross-linking enzymes (PBPs), thus cell wall is successfully formed.

Genes
  murG (A2J15_001765): UDP-N-acetylglucosamine--N-acetylmuramyl-(pentapeptide) pyrophosphoryl-undecaprenol N-acetylglucosamine transferase [K02563; EC 2.4.1.227]
